kma (Kluyveromyces_marxianus-GEM): Porphyrin and chlorophyll metabolism
Organism: Kluyveromyces marxianus
16 reactions and 15 genes.

reaction | equation | compartment | EC | gene rule | PMID
Cytochrome c apocytochrome-c-lyase | apocytochrome c + ferroheme b => cytochrome c | cytoplasm | 4.4.1.17 | CYC3_KLMA_80238 or CYT2_KLMA_60164 | -
protoheme IX farnesyltransferase | farnesyl diphosphate + ferroheme b + H2O => diphosphate + heme o | cytoplasm | 2.5.1.- | COX10_KLMA_30468 | -
rxn05121 | heme o <=> heme a | cytoplasm | - | COX15_KLMA_20033 | -
R00036 C4 (25-Aminolevulinate=>Porphobilinogen+2H2O) | 2 5-aminolevulinate => 2 H2O + porphobilinogen | mitochondrion | - | HEM2_KLMA_20290 | -
R00084 C4 (4Porphobilinogen+H2O=>Hydroxymethylbilane+4NH3) | H2O + 4 porphobilinogen => 4 NH3 + preuroporphyrinogen | mitochondrion | - | HEM3_KLMA_30526 | -
R03165 C4 (Hydroxymethylbilane<=>UroporphyrinogenIII+H2O) | preuroporphyrinogen <=> H2O + uroporphyrinogen III | mitochondrion | - | HEM4_KLMA_10316 | -
R03194 C4 (2S-Adenosyl-L-methionine+UroporphyrinogenIII=>2S-Adenosyl-L-homocysteine+Precorrin2) | 2 S-adenosyl-L-methionine + uroporphyrinogen III => precorrin-2 + 2 S-adenosyl-L-homocysteine | mitochondrion | - | MET1_KLMA_30250 | -
R03947 C4 (Precorrin2+NAD+=>Sirohydrochlorin+NADH+H+) | NAD + precorrin-2 => H+ + NADH + sirohydrochlorin | mitochondrion | - | MET8_KLMA_10243 | -
R02864 C4 (Siroheme+2H+<=>Fe2++Sirohydrochlorin) | 2 H+ + siroheme <=> iron + sirohydrochlorin | mitochondrion | - | MET8_KLMA_10243 | -
R00310 C4 (Protoporphyrin+Fe2+=>Heme+2H+) | iron + protoporphyrin => ferroheme b + 2 H+ | mitochondrion | - | HEM15_KLMA_40178 | -
Cytochrome c apocytochrome-c-lyase | apocytochrome c + ferroheme b => cytochrome c | mitochondrion | 4.4.1.17 | CYC3_KLMA_80238 | -
R03197 C4 (UroporphyrinogenIII=>CoproporphyrinogenIII+4CO2) | uroporphyrinogen III => 4 CO2 + coproporphyrinogen III | mitochondrion | - | HEM12_KLMA_20181 | -
R03220 C4 (CoproporphyrinogenIII+Oxygen=>ProtoporphyrinogenIX+2CO2+2H2O) | coproporphyrinogen III + oxygen => 2 CO2 + 2 H2O + protoporphyrinogen | mitochondrion | - | HEM13_KLMA_40115 | -
R03222 C4 (ProtoporphyrinogenIX+3Oxygen=>Protoporphyrin+3Hydrogenperoxide) | 3 oxygen + protoporphyrinogen => 3 hydrogen peroxide + protoporphyrin | mitochondrion | - | HEM14_KLMA_70313 | -
R03220 C3 (CoproporphyrinogenIII+Oxygen=>ProtoporphyrinogenIX+2CO2+2H2O) | coproporphyrinogen III + oxygen => 2 CO2 + 2 H2O + protoporphyrinogen | cytoplasm | - | HEM13_KLMA_40115 | -
R05578 C4 (tRNA(Glu)+L-Glutamate+ATP=>L-Glutamyl-tRNA(Glu)+Diphosphate+AMP) | ATP + L-glutamate + tRNA(Glu), mitochondrial => AMP + diphosphate + Glu-tRNA(Glu) | mitochondrion | - | GUS1_KLMA_30709 or MSE1_KLMA_20351 | -